EMBL GEMs Helicobacter cetorum MIT 00 7128: Transport, Outer Membrane
Organism: Helicobacter cetorum MIT 00 7128
9 reactions and 1 gene.
The model file names no subsystems; reactions are grouped by the subsystem or pathway that their identifiers have in BiGG, VMH, KEGG or MetaCyc, so a group may be only a fragment of its pathway.

1. 2-oxobutanoate transport via diffusion (extracellular to periplasm)
   2-Oxobutanoate [extracellular space] <-> 2-Oxobutanoate [periplasm]
   Genes: WP_014661794.1

2. 4-Hydroxybenzoate transport (extracellular)
   4-Hydroxybenzoate [extracellular space] <-> 4-Hydroxybenzoate [periplasm]
   Genes: WP_014661794.1

3. Fatty acid (dodecanoate) transport via facilitated irreversible diffusion (extracellular to periplasm)
   Dodecanoate (n-C12:0) [extracellular space] -> Dodecanoate (n-C12:0) [periplasm]

4. Fe-enterobactin transport via ton system (extracellular)
   Fe-enterobactin [extracellular space] + H+ [periplasm] -> H+ [cytosol] + Fe-enterobactin [periplasm]

5. Guanine transport via diffusion (extracellular to periplasm)
   Guanine [extracellular space] <-> Guanine [periplasm]
   Genes: WP_014661794.1

6. KDO(2)-lipid IV A transport via vector (periplasm to extracellular)
   KDO(2)-lipid IV(A) [periplasm] -> KDO(2)-lipid IV(A) [extracellular space]

7. Protoheme transport irreversible out via diffusion (periplasm to extracellular)
   Protoheme [periplasm] -> Protoheme [extracellular space]

8. Salmochelin S4 Fe III transport via ton system extracellular
   H+ [periplasm] + Salmochelin-S4-Fe-III [extracellular space] -> H+ [cytosol] + Salmochelin-S4-Fe-III [periplasm]

9. Toluene  outer membrane porin transport
   Toluene [extracellular space] <-> Toluene [periplasm]
   Genes: WP_014661794.1